Phosphatidylethanolamine biosynthesis in Cervus elaphus hippelaphus

Class: Phospholipid metabolism. Proteins placed by automatic annotation (unreviewed entries).

Sub-pathway: phosphatidylethanolamine from ethanolamine
Step 2 of 3: ethanolamine-phosphate cytidylyltransferase (EC 2.7.7.14). Genes: Celaphus_00001504 (A0A212D9I1)
  phosphoethanolamine + CTP + H(+) = CDP-ethanolamine + diphosphate [RHEA:24592]

Not placed at a step:
Other members. Genes: Celaphus_00000105 (A0A212DB40)
